Propanoate metabolism in unclassified Bacteroides (metagenomic species pangenome msp_0502)
Subsystem of Gut microbiome atlas model msp_0502, a genome-scale metabolic model of unclassified Bacteroides (metagenomic species pangenome msp_0502). It holds 8 reactions.
The model file names no subsystems; reactions are grouped by the subsystem or pathway that their identifiers have in BiGG, VMH, KEGG or MetaCyc, so a group may be only a fragment of its pathway.

1. Propinol adenylate:CoA ligase (AMP-forming) (rxn00675), EC 6.2.1.1, 6.2.1.17
   CoA + Propionyladenylate → AMP + Propionyl-CoA  (cytosol)

2. acetyl-CoA:phosphate acetyltransferase (rxn00670), EC 2.3.1.8
   Phosphate + H+ + Propionyl-CoA ⇌ CoA + Propionyl phosphate  (cytosol)

3. ATP:acetate phosphotransferase (rxn00985), EC 2.7.2.1, 2.7.2.15
   ADP + Propionyl phosphate → ATP + H+ + Propionate  (cytosol)

4. Propanoyl-CoA:(acceptor) 2,3-oxidoreductase (rxn06691), EC 1.3.99.3
   Propionyl-CoA + Electron-transferring flavoprotein ⇌ Acrylyl-CoA + Reduced electron-transferring flavoprotein  (cytosol)

5. Propanoate:CoA ligase (AMP-forming) (rxn00986), EC 6.2.1.1, 6.2.1.17
   PPi + Propionyladenylate → ATP + H+ + Propionate  (cytosol)

6. Acetoacetyl-CoA:acetate CoA-transferase (rxn00990), EC 2.8.3.8
   Acetate + Acetoacetyl-CoA ⇌ Acetyl-CoA + Acetoacetate  (cytosol)

7. aldose reductase (methylglyoxal) (rxn01832), EC 1.1.1.-
   NADPH + H+ + 2-Oxopropanal → NADP + Acetol  (cytosol)

8. Acetyl-CoA:formate C-acetyltransferase (rxn04794), EC 2.3.1.54
   CoA + 2-Oxobutyrate → Formate + Propionyl-CoA  (cytosol)